Pathway: Cationic antimicrobial peptide (CAMP) resistance - Vibrio cholerae O1 O395
KEGG pathway vco01503
Organism: Vibrio cholerae O1 O395 (Prokaryotes > Bacteria > other Gammaproteobacteria > Vibrio)
Derived from the reference map by orthology, which does not show that the pathway is active here.
Class: Human Diseases > Drug resistance: antimicrobial

Cationic antimicrobial peptides (CAMPs) play an important role in host defense against microbial infection and are key components of the innate immune response. These are found among all classes of life ranging from prokaryotes to humans. In addition to the natural peptides, thousands of synthetic variants have been produced. CAMPs weaken the integrity of the bacterial inner and outer membranes and subsequently kill bacterial cells. On the other hand, bacteria have developed a number of mechanisms against CAMPs. These resistance mechanisms include decreased affinity to CAMPs by substitution of anionic cell surface constituents with cationic molecules; biosynthesis and crosslinking of cell envelope components; external trapping mechanisms that bind or neutralize the CAMPs by direct secretion of proteins, or the release of CAMPs binding molecules from the host cell surface; membrane efflux pumps; and production of peptidases.

[Interactions and regulation (reference wiring, genes placed by orthology)]
- sapA binds sapB.
- cpxA activates cpxR.
- cpxR induces expression of amiB, VC0395_0079 [ldtA_B_C_E], htrA, tpcG and ppiA.
- sapD binds sapB.
- sapF binds sapC.
- VC0395_A2553 [acrA]/VC0395_A0438 [acrA] binds VC0395_A2552 [acrB].
- The complex of VC0395_A2553 [acrA]/VC0395_A0438 [acrA] + VC0395_A2552 [acrB] binds tolC.
- lpxA activates KDO2-lipid A.

[Genes]
- VC0395_0141: conserved hypothetical protein [K03760; EC 2.7.8.43]
- sapA (VC0395_A1285): peptide ABC transporter, periplasmic peptide-binding protein [K19226]
- sapB (VC0395_A1286): peptide ABC transporter, permease protein [K19227]
- sapC (VC0395_A1287): peptide ABC transporter, permease protein [K19228]
- sapD (VC0395_A1288): peptide ABC transporter, ATP-binding protein [K19229]
- sapF (VC0395_A1289): peptide ABC transporter, ATP-binding protein [K19230]
- cpxA (VC0395_A2265): sensor protein CpxA [K07640; EC 2.7.13.3]
- cpxR (VC0395_A2264): transcriptional regulator CpxR [K07662]
- amiB (VC0395_A2755): N-acetylmuramoyl-L-alanine amidase [K01448; EC 3.5.1.28]
- VC0395_0079: conserved hypothetical protein [K19236]
- htrA (VC0395_A0100): protease DO [K04771; EC 3.4.21.107]
- tpcG (VC0395_A2485): thiol:disulfide interchange protein [K03673; EC 1.8.4.15]
- ppiA (VC0395_A1888): peptidyl-prolyl cis-trans isomerase A [K03767; EC 5.2.1.8]
- VC0395_A2553: conserved hypothetical protein [K03585]
- VC0395_A0438: conserved hypothetical protein [K03585]
- VC0395_A2552: putative multidrug resistance protein [K18138]
- tolC (VC0395_A2013): outer membrane protein TolC [K12340]
- lpxA (VC0395_A1839): acyl-(acyl-carrier-protein)--UDP-N-acetylglucosamine O-acyltransferase [K00677; EC 2.3.1.129]
